# Enzyme classification (part 2 of 2)

Organism: Oryza sativa Kitaake
Source: MapMan bin assignment (PLAZA 5.0)

Enzyme classification > EC_2 transferases, continued:
OsKitaake04g201500 OsKitaake04g202200 OsKitaake04g204300 OsKitaake04g212900 OsKitaake04g214100 OsKitaake04g226300 OsKitaake04g251700 OsKitaake04g252000 OsKitaake04g252300 OsKitaake04g252400 OsKitaake04g253100 OsKitaake04g255700 OsKitaake04g255800 OsKitaake04g257100 OsKitaake04g261900 OsKitaake04g274300 OsKitaake04g274700 OsKitaake04g275500 OsKitaake04g276100 OsKitaake04g279100 OsKitaake04g279200 OsKitaake04g293200 OsKitaake04g298200 OsKitaake04g298300 OsKitaake04g310700
OsKitaake04g323100 OsKitaake05g001400 OsKitaake05g030200 OsKitaake05g042800 OsKitaake05g049900 OsKitaake05g055000 OsKitaake05g055100 OsKitaake05g056100 OsKitaake05g056500 OsKitaake05g073300 OsKitaake05g073400 OsKitaake05g073500 OsKitaake05g073600 OsKitaake05g075100 OsKitaake05g081200 OsKitaake05g086500 OsKitaake05g088600 OsKitaake05g098800 OsKitaake05g111400 OsKitaake05g115400 OsKitaake05g146700 OsKitaake05g169900 OsKitaake05g181500 OsKitaake05g196800 OsKitaake05g202100
OsKitaake05g202300 OsKitaake05g202400 OsKitaake05g223300 OsKitaake05g226300 OsKitaake05g226400 OsKitaake05g227600 OsKitaake05g232800 OsKitaake05g232900 OsKitaake05g233000 OsKitaake05g233100 OsKitaake05g233200 OsKitaake05g234000 OsKitaake05g234100 OsKitaake05g234200 OsKitaake05g234300 OsKitaake05g234400 OsKitaake05g234500 OsKitaake05g234600 OsKitaake05g234700 OsKitaake05g252400 OsKitaake05g254400 OsKitaake05g277800 OsKitaake05g277900 OsKitaake05g284700 OsKitaake06g001400
OsKitaake06g009000 OsKitaake06g022900 OsKitaake06g031800 OsKitaake06g032000 OsKitaake06g032200 OsKitaake06g035700 OsKitaake06g035800 OsKitaake06g036300 OsKitaake06g036500 OsKitaake06g036900 OsKitaake06g047000 OsKitaake06g059400 OsKitaake06g059600 OsKitaake06g059800 OsKitaake06g061500 OsKitaake06g079900 OsKitaake06g083000 OsKitaake06g094000 OsKitaake06g096300 OsKitaake06g096400 OsKitaake06g096800 OsKitaake06g097000 OsKitaake06g097200 OsKitaake06g097300 OsKitaake06g097400
OsKitaake06g097500 OsKitaake06g097800 OsKitaake06g097900 OsKitaake06g102700 OsKitaake06g110700 OsKitaake06g115800 OsKitaake06g130900 OsKitaake06g131300 OsKitaake06g131400 OsKitaake06g132100 OsKitaake06g132200 OsKitaake06g132400 OsKitaake06g139300 OsKitaake06g140400 OsKitaake06g142800 OsKitaake06g145800 OsKitaake06g163800 OsKitaake06g179100 OsKitaake06g186300 OsKitaake06g188500 OsKitaake06g188600 OsKitaake06g188700 OsKitaake06g188800 OsKitaake06g201300 OsKitaake06g201400
OsKitaake06g202400 OsKitaake06g202500 OsKitaake06g202900 OsKitaake06g203200 OsKitaake06g215500 OsKitaake06g216300 OsKitaake06g216400 OsKitaake06g216700 OsKitaake06g221300 OsKitaake06g240800 OsKitaake06g246200 OsKitaake06g261000 OsKitaake06g261400 OsKitaake06g263600 OsKitaake06g264500 OsKitaake06g266500 OsKitaake06g266600 OsKitaake06g266700 OsKitaake06g266800 OsKitaake06g268700 OsKitaake06g292400 OsKitaake07g023300 OsKitaake07g030400 OsKitaake07g033500 OsKitaake07g033600
OsKitaake07g048000 OsKitaake07g065000 OsKitaake07g065100 OsKitaake07g065200 OsKitaake07g065400 OsKitaake07g079100 OsKitaake07g085250 OsKitaake07g085400 OsKitaake07g085700 OsKitaake07g085900 OsKitaake07g086000 OsKitaake07g086100 OsKitaake07g087400 OsKitaake07g090100 OsKitaake07g095266 OsKitaake07g098400 OsKitaake07g113100 OsKitaake07g113600 OsKitaake07g117700 OsKitaake07g133100 OsKitaake07g133700 OsKitaake07g133800 OsKitaake07g133900 OsKitaake07g144166 OsKitaake07g144300
OsKitaake07g144332 OsKitaake07g144450 OsKitaake07g144800 OsKitaake07g144900 OsKitaake07g145300 OsKitaake07g145400 OsKitaake07g152600 OsKitaake07g152700 OsKitaake07g153400 OsKitaake07g153600 OsKitaake07g153700 OsKitaake07g153900 OsKitaake07g157200 OsKitaake07g167600 OsKitaake07g167800 OsKitaake07g168100 OsKitaake07g169000 OsKitaake07g172000 OsKitaake07g175900 OsKitaake07g177300 OsKitaake07g182900 OsKitaake07g184000 OsKitaake07g190900 OsKitaake07g192800 OsKitaake07g194100
OsKitaake07g200400 OsKitaake07g222800 OsKitaake07g222900 OsKitaake07g236700 OsKitaake07g272600 OsKitaake08g008600 OsKitaake08g008700 OsKitaake08g008800 OsKitaake08g009200 OsKitaake08g009300 OsKitaake08g016500 OsKitaake08g018000 OsKitaake08g030400 OsKitaake08g035400 OsKitaake08g046300 OsKitaake08g046400 OsKitaake08g049900 OsKitaake08g050000 OsKitaake08g053850 OsKitaake08g060000 OsKitaake08g066300 OsKitaake08g075300 OsKitaake08g077600 OsKitaake08g078300 OsKitaake08g078800
OsKitaake08g079900 OsKitaake08g080000 OsKitaake08g080300 OsKitaake08g080400 OsKitaake08g084000 OsKitaake08g084100 OsKitaake08g084300 OsKitaake08g089800 OsKitaake08g098600 OsKitaake08g104100 OsKitaake08g106400 OsKitaake08g117400 OsKitaake08g118200 OsKitaake08g121600 OsKitaake08g135000 OsKitaake08g144700 OsKitaake08g146500 OsKitaake08g151700 OsKitaake08g170200 OsKitaake08g175000 OsKitaake08g210000 OsKitaake08g211500 OsKitaake08g211600 OsKitaake08g211700 OsKitaake08g216600
OsKitaake08g235900 OsKitaake09g008700 OsKitaake09g022800 OsKitaake09g027400 OsKitaake09g057300 OsKitaake09g057700 OsKitaake09g061300 OsKitaake09g063300 OsKitaake09g063600 OsKitaake09g064200 OsKitaake09g065801 OsKitaake09g065900 OsKitaake09g066200 OsKitaake09g066300 OsKitaake09g066400 OsKitaake09g066600 OsKitaake09g066700 OsKitaake09g066900 OsKitaake09g067200 OsKitaake09g067900 OsKitaake09g068100 OsKitaake09g068200 OsKitaake09g068800 OsKitaake09g069000 OsKitaake09g069200
OsKitaake09g069600 OsKitaake09g070100 OsKitaake09g071900 OsKitaake09g080200 OsKitaake09g080400 OsKitaake09g081300 OsKitaake09g089500 OsKitaake09g090400 OsKitaake09g095500 OsKitaake09g103300 OsKitaake09g106400 OsKitaake09g118100 OsKitaake09g124700 OsKitaake09g131300 OsKitaake09g134400 OsKitaake09g140900 OsKitaake09g143300 OsKitaake09g143400 OsKitaake09g166500 OsKitaake09g166600 OsKitaake09g166700 OsKitaake09g166800 OsKitaake09g183900 OsKitaake09g184000 OsKitaake09g193000
OsKitaake09g206700 OsKitaake10g000600 OsKitaake10g003100 OsKitaake10g003200 OsKitaake10g003300 OsKitaake10g003400 OsKitaake10g003600 OsKitaake10g003800 OsKitaake10g004200 OsKitaake10g004300 OsKitaake10g004400 OsKitaake10g008300 OsKitaake10g008700 OsKitaake10g008900 OsKitaake10g010100 OsKitaake10g010200 OsKitaake10g010300 OsKitaake10g010700 OsKitaake10g021200 OsKitaake10g021250 OsKitaake10g025950 OsKitaake10g026100 OsKitaake10g026300 OsKitaake10g027200 OsKitaake10g027300
OsKitaake10g027400 OsKitaake10g027500 OsKitaake10g027600 OsKitaake10g028400 OsKitaake10g028600 OsKitaake10g029100 OsKitaake10g032900 OsKitaake10g033125 OsKitaake10g033200 OsKitaake10g033300 OsKitaake10g034100 OsKitaake10g036000 OsKitaake10g036200 OsKitaake10g038200 OsKitaake10g039100 OsKitaake10g039600 OsKitaake10g045600 OsKitaake10g047000 OsKitaake10g054400 OsKitaake10g057800 OsKitaake10g058100 OsKitaake10g058200 OsKitaake10g076300 OsKitaake10g076400 OsKitaake10g078400
OsKitaake10g078500 OsKitaake10g078600 OsKitaake10g089300 OsKitaake10g113400 OsKitaake10g127000 OsKitaake10g142600 OsKitaake10g150600 OsKitaake10g205100 OsKitaake11g003100 OsKitaake11g019200 OsKitaake11g025800 OsKitaake11g025900 OsKitaake11g026000 OsKitaake11g026100 OsKitaake11g026200 OsKitaake11g026300 OsKitaake11g029000 OsKitaake11g031800 OsKitaake11g033600 OsKitaake11g050100 OsKitaake11g050300 OsKitaake11g056100 OsKitaake11g066300 OsKitaake11g069400 OsKitaake11g069500
OsKitaake11g074100 OsKitaake11g088300 OsKitaake11g094400 OsKitaake11g094600 OsKitaake11g094700 OsKitaake11g094800 OsKitaake11g095300 OsKitaake11g095400 OsKitaake11g095501 OsKitaake11g095700 OsKitaake11g099800 OsKitaake11g100900 OsKitaake11g105800 OsKitaake11g107100 OsKitaake11g110100 OsKitaake11g110300 OsKitaake11g110500 OsKitaake11g110600 OsKitaake11g110700 OsKitaake11g110900 OsKitaake11g121800 OsKitaake11g122700 OsKitaake11g123000 OsKitaake11g123400 OsKitaake11g123700
OsKitaake11g124200 OsKitaake11g126300 OsKitaake11g127800 OsKitaake11g135900 OsKitaake11g137400 OsKitaake11g141500 OsKitaake11g141900 OsKitaake11g151600 OsKitaake11g151800 OsKitaake11g151900 OsKitaake11g155600 OsKitaake11g160700 OsKitaake11g169800 OsKitaake11g172100 OsKitaake11g187600 OsKitaake11g193900 OsKitaake11g198400 OsKitaake11g199200 OsKitaake11g199300 OsKitaake11g199600 OsKitaake11g200000 OsKitaake11g212300 OsKitaake11g212900 OsKitaake11g223800 OsKitaake11g223900
OsKitaake11g224000 OsKitaake11g224900 OsKitaake11g225100 OsKitaake11g225200 OsKitaake11g225400 OsKitaake11g225700 OsKitaake11g225900 OsKitaake11g226000 OsKitaake11g226600 OsKitaake11g226900 OsKitaake11g228100 OsKitaake11g237700 OsKitaake12g001828 OsKitaake12g026600 OsKitaake12g029500 OsKitaake12g029600 OsKitaake12g029700 OsKitaake12g029800 OsKitaake12g035800 OsKitaake12g035900 OsKitaake12g037800 OsKitaake12g051600 OsKitaake12g066500 OsKitaake12g066600 OsKitaake12g066900
OsKitaake12g080800 OsKitaake12g083700 OsKitaake12g083800 OsKitaake12g084500 OsKitaake12g091600 OsKitaake12g109400 OsKitaake12g110300 OsKitaake12g110400 OsKitaake12g110500 OsKitaake12g111200 OsKitaake12g112200 OsKitaake12g115900 OsKitaake12g116100 OsKitaake12g117200 OsKitaake12g117300 OsKitaake12g121100 OsKitaake12g121300 OsKitaake12g121700 OsKitaake12g126900 OsKitaake12g177100 OsKitaake12g181100 OsKitaake12g204000 OsKitaake12g205200 OsKitaake12g206300 OsKitaake12g206600
OsKitaake12g227900 OsKitaakeM050404 OsKitaakeM050706 OsKitaakeM050902

Enzyme classification > EC_3 hydrolases (239):
OsKitaake01g341700, OsKitaake04g166501, OsKitaake04g167100, OsKitaake11g082900, OsKitaake05g237500, OsKitaake02g026100, OsKitaake09g201700, OsKitaake01g469500, OsKitaake03g207100, OsKitaake03g319300, OsKitaake03g403700, OsKitaake08g114300, OsKitaake01g469300, OsKitaake11g115550, OsKitaake07g174800, OsKitaake03g277200, OsKitaake10g096500, OsKitaake11g115500, OsKitaake06g020700, OsKitaake04g166700, OsKitaake06g246600, OsKitaake06g174700, OsKitaake02g016000, OsKitaake05g239700, OsKitaake01g467200,
OsKitaake01g154700, OsKitaake11g011100, OsKitaake11g091300, OsKitaake06g244000, OsKitaake09g145800, OsKitaake01g161700, OsKitaake07g067900, OsKitaake03g249300, OsKitaake06g202600, OsKitaake09g147200, OsKitaake09g201800, OsKitaake03g194800, OsKitaake07g256500, OsKitaake09g161300, OsKitaake03g175201, OsKitaake06g003900, OsKitaake07g175300, OsKitaake07g175000, OsKitaake09g161100, OsKitaake11g014200, OsKitaake02g349200, OsKitaake09g199900, OsKitaake02g078900, OsKitaake01g161600, OsKitaake07g175100,
OsKitaake09g022300, OsKitaake09g146900, OsKitaake05g134800, OsKitaake01g468000, OsKitaake03g305900, OsKitaake01g467100, OsKitaake01g466400, OsKitaake01g470700, OsKitaake01g188100, OsKitaake01g051700, OsKitaake12g015700, OsKitaake11g013900, OsKitaake05g177900, OsKitaake04g289400, OsKitaake04g196400, OsKitaake01g471000, OsKitaake02g194900, OsKitaake11g014100, OsKitaake07g265500, OsKitaake09g161200, OsKitaake03g371000, OsKitaake10g201400, OsKitaake01g082200, OsKitaake03g001500, OsKitaake07g084900,
OsKitaake05g134900, OsKitaake01g469400, OsKitaake12g077300, OsKitaake06g107700, OsKitaake05g135400, OsKitaake01g330900, OsKitaake01g318700, OsKitaake04g099100, OsKitaake01g244900, OsKitaake07g117000, OsKitaake04g166300, OsKitaake05g230000, OsKitaake02g075800, OsKitaake02g247860, OsKitaake08g207500, OsKitaake12g017000, OsKitaake04g120300, OsKitaake03g339300, OsKitaake09g030500, OsKitaake10g193000, OsKitaake06g019600, OsKitaake07g088200, OsKitaake04g312900, OsKitaake11g121700, OsKitaake01g470800,
OsKitaake01g019800, OsKitaake05g281000, OsKitaake09g009100, OsKitaake05g181700, OsKitaake01g183000, OsKitaake06g243900, OsKitaake04g166800, OsKitaake10g030100, OsKitaake01g096600, OsKitaake06g135600, OsKitaake08g247300, OsKitaake08g220000, OsKitaake01g458600, OsKitaake06g028200, OsKitaake01g471200, OsKitaake08g005300, OsKitaake10g066200, OsKitaake06g169400, OsKitaake01g471100, OsKitaake11g175700, OsKitaake02g169800, OsKitaake07g276500, OsKitaake09g176200, OsKitaake05g135300, OsKitaake09g168600,
OsKitaake02g025200, OsKitaake11g221300, OsKitaake09g201900, OsKitaake07g117600, OsKitaake03g306000, OsKitaake02g331500, OsKitaake10g020900, OsKitaake11g149400, OsKitaake01g255700, OsKitaake12g015500, OsKitaake07g046200, OsKitaake01g469200, OsKitaake01g300800, OsKitaake07g005400, OsKitaake03g109400, OsKitaake01g467300, OsKitaake06g208700, OsKitaake07g274300, OsKitaake11g243000, OsKitaake06g257400, OsKitaake11g091200, OsKitaake04g166900, OsKitaake10g142900, OsKitaake04g278000, OsKitaake04g167200,
OsKitaake12g173500, OsKitaake08g145500, OsKitaake06g075900, OsKitaake08g082600, OsKitaake03g339100, OsKitaake10g065200, OsKitaake01g161800, OsKitaake06g212500, OsKitaake01g154000, OsKitaake09g201300, OsKitaake03g412500, OsKitaake01g430300, OsKitaake05g141000, OsKitaake03g021200, OsKitaake03g144000, OsKitaake01g467000, OsKitaake10g119800, OsKitaake10g096400, OsKitaake01g275700, OsKitaake03g164600, OsKitaake09g154500, OsKitaake06g023000, OsKitaake01g467400, OsKitaake05g135000, OsKitaake11g156600,
OsKitaake05g245900, OsKitaake01g374600, OsKitaake01g247700, OsKitaake05g246000, OsKitaake06g201200, OsKitaake08g207400, OsKitaake11g128100, OsKitaake01g019700, OsKitaake12g107900, OsKitaake08g114800, OsKitaake04g313500, OsKitaake10g054600, OsKitaake01g082100, OsKitaake04g003600, OsKitaake07g128300, OsKitaake06g107600, OsKitaake04g224700, OsKitaake03g283800, OsKitaake09g201400, OsKitaake09g082800, OsKitaake09g201200, OsKitaake02g356800, OsKitaake06g212600, OsKitaake02g032200, OsKitaake10g143100,
OsKitaake09g200900, OsKitaake08g071700, OsKitaake02g111900, OsKitaake07g069600, OsKitaake05g149100, OsKitaake03g086900, OsKitaake03g090200, OsKitaake06g251800, OsKitaake04g224000, OsKitaake01g366400, OsKitaake04g215800, OsKitaake05g198600, OsKitaake03g339000, OsKitaake09g201000, OsKitaake04g084200, OsKitaake01g374750, OsKitaake01g154600, OsKitaake06g180700, OsKitaake08g209400, OsKitaake03g160300, OsKitaake01g006500, OsKitaake07g280100, OsKitaake06g180800, OsKitaake04g289300, OsKitaake01g161900,
OsKitaake11g057300, OsKitaake01g407900, OsKitaake11g011301, OsKitaake01g135500, OsKitaake07g174100, OsKitaake03g097400, OsKitaake06g157700, OsKitaake03g177700, OsKitaake11g107200, OsKitaake09g201500, OsKitaake05g096300, OsKitaake06g251400, OsKitaake01g434200, OsKitaake09g114200

Enzyme classification > EC_4 lyases (32):
- OsKitaake01g202300
- OsKitaake01g270100
- OsKitaake01g291600
- OsKitaake01g392000
- OsKitaake03g111300
- OsKitaake03g120100
- OsKitaake03g340000
- OsKitaake05g113400
- OsKitaake06g019900
- OsKitaake06g024900
- OsKitaake06g097200
- OsKitaake06g210100
- OsKitaake06g218900
- OsKitaake06g219000
- OsKitaake06g219200
- OsKitaake07g178000
- OsKitaake07g178300
- OsKitaake07g178400
- OsKitaake07g178500
- OsKitaake07g227900
- OsKitaake07g228000
- OsKitaake08g050500
- OsKitaake08g168400
- OsKitaake09g078300
- OsKitaake09g078400
- OsKitaake09g078900
- OsKitaake10g035400
- OsKitaake10g128700
- OsKitaake10g178300
- OsKitaake11g026900
- OsKitaake12g030600
- OsKitaake12g030700

Enzyme classification > EC_5 isomerases (13):
OsKitaake03g165600, OsKitaake04g189500, OsKitaake01g114000, OsKitaake07g267100, OsKitaake07g139500, OsKitaake12g060800, OsKitaake06g248500, OsKitaake11g190600, OsKitaake08g104800, OsKitaake05g209900, OsKitaake06g248400, OsKitaake04g104700, OsKitaake01g377700

Enzyme classification > EC_6 ligases (7):
- OsKitaake01g266400
- OsKitaake01g280300
- OsKitaake03g094600
- OsKitaake05g023900
- OsKitaake06g041500
- OsKitaake07g093600
- OsKitaake11g167100

Identifier: 50
Child terms with annotated genes: Enzyme classification > EC_1 oxidoreductases (506); Enzyme classification > EC_2 transferases (779); Enzyme classification > EC_3 hydrolases (239); Enzyme classification > EC_4 lyases (32); Enzyme classification > EC_5 isomerases (13); Enzyme classification > EC_6 ligases (7)
